Aminoacyl-tRNA biosynthesis - Enterococcus innesii
KEGG pathway eie00970
Organism: Enterococcus innesii (Prokaryotes > Bacteria > Bacilli > Enterococcus)
Derived from the reference map by orthology, which does not show that the pathway is active here.
Class: Genetic Information Processing > Translation

## Reactions
  L-Asparaginyl-tRNA(Asn) => L-Aspartyl-tRNA(Asn). L-Asparaginyl-tRNA(Asn) + L-Glutamate + Orthophosphate + ADP <=> L-Aspartyl-tRNA(Asn) + L-Glutamine + ATP + H2O (R04212, EC 6.3.5.6). Catalysed by aspartyl-tRNA(Asn)/glutamyl-tRNA(Gln) amidotransferase subunit A: gatA (ENLAB_02320); aspartyl-tRNA(Asn)/glutamyl-tRNA(Gln) amidotransferase subunit B: gatB (ENLAB_02310); aspartyl-tRNA(Asn)/glutamyl-tRNA(Gln) amidotransferase subunit C: gatC (ENLAB_02330).
  L-Glutamate => L-Glutamyl-tRNA(Gln). ATP + L-Glutamate + tRNA(Gln) <=> AMP + Diphosphate + L-Glutamyl-tRNA(Gln) (R03651, EC 6.1.1.24). Catalysed by nondiscriminating glutamyl-tRNA synthetase: glnS (ENLAB_18550).
  Glutaminyl-tRNA => L-Glutamyl-tRNA(Gln). Glutaminyl-tRNA + L-Glutamate + Orthophosphate + ADP <=> L-Glutamyl-tRNA(Gln) + L-Glutamine + ATP + H2O (R03905, EC 6.3.5.7). Catalysed by aspartyl-tRNA(Asn)/glutamyl-tRNA(Gln) amidotransferase subunit A: gatA; aspartyl-tRNA(Asn)/glutamyl-tRNA(Gln) amidotransferase subunit B: gatB; aspartyl-tRNA(Asn)/glutamyl-tRNA(Gln) amidotransferase subunit C: gatC.
  L-Glutamate => L-Glutamyl-tRNA(Glu). tRNA(Glu) + L-Glutamate + ATP <=> L-Glutamyl-tRNA(Glu) + Diphosphate + AMP (R05578, EC 6.1.1.24). Catalysed by nondiscriminating glutamyl-tRNA synthetase: glnS.

## Other genes on the map
  ENLAB_t00240: tRNA-Ala [K14218]
  ENLAB_t00330: tRNA-Ala [K14218]
  ENLAB_t00470: tRNA-Ala [K14218]
  ENLAB_t00010: tRNA-Arg [K14219]
  ENLAB_t00050: tRNA-Arg [K14219]
  ENLAB_t00260: tRNA-Arg [K14219]
  ENLAB_t00350: tRNA-Arg [K14219]
  ENLAB_t00600: tRNA-Arg [K14219]
  ENLAB_t00420: tRNA-Asn [K14220]
  ENLAB_t00440: tRNA-Asn [K14220]
  ENLAB_t00480: tRNA-Asn [K14220]
  ENLAB_t00120: tRNA-Asp [K14221]
  ENLAB_t00190: tRNA-Asp [K14221]
  ENLAB_t00520: tRNA-Asp [K14221]
  ENLAB_t00580: tRNA-Cys [K14222]
  ENLAB_t00030: tRNA-Gln [K14223]
  ENLAB_t00570: tRNA-Gln [K14223]
  ENLAB_t00080: tRNA-Glu [K14224]
  ENLAB_t00150: tRNA-Glu [K14224]
  ENLAB_t00500: tRNA-Glu [K14224]
  ENLAB_t00100: tRNA-Gly [K14225]
  ENLAB_t00180: tRNA-Gly [K14225]
  ENLAB_t00280: tRNA-Gly [K14225]
  ENLAB_t00370: tRNA-Gly [K14225]
  ENLAB_t00560: tRNA-His [K14226]
  ENLAB_t00090: tRNA-Ile [K14227]
  ENLAB_t00170: tRNA-Ile [K14227]
  ENLAB_t00020: tRNA-Leu [K14228]
  ENLAB_t00270: tRNA-Leu [K14228]
  ENLAB_t00300: tRNA-Leu [K14228]
  ENLAB_t00360: tRNA-Leu [K14228]
  ENLAB_t00390: tRNA-Leu [K14228]
  ENLAB_t00590: tRNA-Leu [K14228]
  ENLAB_t00610: tRNA-Leu [K14228]
  ENLAB_t00310: tRNA-Lys [K14229]
  ENLAB_t00400: tRNA-Lys [K14229]
  ENLAB_t00450: tRNA-Lys [K14229]
  ENLAB_t00130: tRNA-Met [K14230]
  ENLAB_t00200: tRNA-Met [K14230]
  ENLAB_t00220: tRNA-Met [K14230]
  ENLAB_t00230: tRNA-Met [K14230]
  ENLAB_t00110: tRNA-Phe [K14231]
  ENLAB_t00530: tRNA-Phe [K14231]
  ENLAB_t00070: tRNA-Pro [K14232]
  ENLAB_t00250: tRNA-Pro [K14232]
  ENLAB_t00340: tRNA-Pro [K14232]
  ENLAB_t00140: tRNA-Ser [K14233]
  ENLAB_t00160: tRNA-Ser [K14233]
  ENLAB_t00210: tRNA-Ser [K14233]
  ENLAB_t00460: tRNA-Ser [K14233]
  ENLAB_t00490: tRNA-Ser [K14233]
  ENLAB_t00060: tRNA-Thr [K14234]
  ENLAB_t00290: tRNA-Thr [K14234]
  ENLAB_t00380: tRNA-Thr [K14234]
  ENLAB_t00430: tRNA-Thr [K14234]
  ENLAB_t00550: tRNA-Trp [K14235]
  ENLAB_t00040: tRNA-Tyr [K14236]
  ENLAB_t00540: tRNA-Tyr [K14236]
  ENLAB_t00320: tRNA-Val [K14237]
  ENLAB_t00410: tRNA-Val [K14237]
  ENLAB_t00510: tRNA-Val [K14237]
